Organism: Aminobacter aganoensis. Proteins placed by automatic annotation (unreviewed entries).

Member: acetate kinase (EC 2.7.2.1). Genes: ackA (GGR00_005317, A0A7X0KNV0)
  acetate + ATP = acetyl phosphate + ADP [RHEA:11352]

Pathway: 1,2-propanediol degradation (polyol metabolism) in Aminobacter aganoensis.
